One subsystem of AGORA2 Vagococcus fluvialis DSM 5731, a genome-scale metabolic model of Vagococcus fluvialis DSM 5731, version 2.01: 13 reactions and 13 genes.

1. cysteine synthase (Thiosulfate), EC 2.5.1.47
   O-Acetyl-L-serine + Reduced thioredoxin + thiosulfate(2-) <-> Acetate + L-cysteine + H+ + Sulfite + Oxidized thioredoxin  (cytosol)
   Genes: cysK [DFR54_RS12730]

2. Cysteine Desulfhydrase, EC 4.4.1.1
   L-cysteine + H2O -> Hydrogen sulfide + Ammonium + Pyruvate  (cytosol)
   Genes: DFR54_RS09865 or DFR54_RS08880

3. cysteine synthase, EC 2.5.1.47
   O-Acetyl-L-serine + Hydrogen sulfide -> Acetate + L-cysteine + H+  (cytosol)
   Genes: cysK [DFR54_RS12730]

4. L-methionine-S-oxide reductase, reversible, EC 1.8.4.13, 1.8.4.14
   L-Methionine Sulfoxide + Reduced thioredoxin <-> H2O + L-methionine + Oxidized thioredoxin  (cytosol)
   Genes: msrA [DFR54_RS00375]

5. Methionine Adenosyltransferase, EC 2.5.1.6
   ATP + H2O + L-methionine -> S-Adenosyl-L-methionine + phosphate + Diphosphate  (cytosol)
   Genes: metK [DFR54_RS11340]

6. S-Adenosyl-L-methionine DNA cytosine-5--methyltransferase
   S-Adenosyl-L-methionine + DNA cytosine -> S-Adenosyl-L-homocysteine + DNA 5-methylcytosine + H+  (cytosol)
   Genes: DFR54_RS09870

7. Adenosylhomocysteinase, EC 3.3.1.1
   S-Adenosyl-L-homocysteine + H2O <-> Adenosine + L-homocysteine  (cytosol)
   Genes: DFR54_RS02480

8. Cystathionine Beta-Synthase, EC 4.2.1.22
   L-homocysteine + L-serine -> L-cystathionine + H2O  (cytosol)
   Genes: DFR54_RS09860

9. Cystathionine G-Lyase, EC 4.4.1.1
   L-cystathionine + H2O -> 2-Oxobutanoate + L-cysteine + Ammonium  (cytosol)
   Genes: DFR54_RS09865

10. cystathionine b-lyase, EC 4.4.1.8
   L-cystathionine + H2O -> L-homocysteine + Ammonium + Pyruvate  (cytosol)
   Genes: DFR54_RS08880

11. S-adenosylhomocysteine nucleosidase reversible, EC 3.2.2.9
   S-Adenosyl-L-homocysteine + H2O <-> Adenine + S-Ribosyl-L-homocysteine  (cytosol)
   Genes: (mtnN [DFR54_RS04145] or DFR54_RS11105) and (DFR54_RS11105 or mtnN [DFR54_RS04145])

12. S-ribosylhomocysteine cleavage enzyme, EC 4.4.1.21
   S-Ribosyl-L-homocysteine -> 4,5-dihydroxy-2,3-pentanedione + L-homocysteine  (cytosol)
   Genes: DFR54_RS09875

13. L-Serine Ammonia-Lyase Ec:4.3.1.17
   L-serine -> Ammonium + Pyruvate  (cytosol)
   Genes: sdaAA [DFR54_RS08750] and sdaAB [DFR54_RS08745]

Subsystem: Methionine and cysteine metabolism